# Butanoate metabolism - Metallosphaera javensis
KEGG pathway mjn00650
Organism: Metallosphaera javensis (Prokaryotes > Archaea > Thermoproteota > Metallosphaera)
Derived from the reference map by orthology, which does not show that the pathway is active here.
Class: Metabolism > Carbohydrate metabolism

[Reactions]
  Acetyl-CoA <=> Acetoacetyl-CoA. 2 Acetyl-CoA <=> CoA + Acetoacetyl-CoA (R00238, EC 2.3.1.16, 2.3.1.9). Catalysed by acetyl-CoA C-acetyltransferase: MjAS7_0890, MjAS7_0891, MjAS7_1066, MjAS7_1082, MjAS7_1422, MjAS7_2344, MjAS7_2762.
  Acetoacetyl-CoA + Acetyl-CoA => (S)-3-Hydroxy-3-methylglutaryl-CoA. (S)-3-Hydroxy-3-methylglutaryl-CoA + CoA <=> Acetyl-CoA + H2O + Acetoacetyl-CoA (R01978, EC 2.3.3.10). Catalysed by hydroxymethylglutaryl-CoA synthase: MjAS7_2761.
  4-Aminobutanoate <=> Succinate semialdehyde. 4-Aminobutanoate + 2-Oxoglutarate <=> Succinate semialdehyde + L-Glutamate (R01648, EC 2.6.1.19). Catalysed by 4-aminobutyrate aminotransferase: MjAS7_0898.
  Propan-2-ol <=> Acetone. Propan-2-ol + NAD+ <=> Acetone + NADH + H+ (R10703, EC 1.1.1.-). Catalysed by NAD+-dependent secondary alcohol dehydrogenase Adh1: MjAS7_2283.
  Succinate <=> Fumarate. Quinone + Succinate <=> Hydroquinone + Fumarate (R02164, EC 1.3.5.1). Catalysed by succinate dehydrogenase flavoprotein subunit: MjAS7_1443; succinate dehydrogenase iron-sulfur subunit: MjAS7_1442; succinate dehydrogenase cytochrome b subunit: MjAS7_1441; succinate dehydrogenase subunit D: MjAS7_1440.
  Pyruvate => (S)-2-Acetolactate. (S)-2-Acetolactate + CO2 <=> 2 Pyruvate (R00226, EC 2.2.1.6). Catalysed by acetolactate synthase I/II/III large subunit: MjAS7_0229, MjAS7_1135, MjAS7_1934, MjAS7_2147, MjAS7_2198.
  Pyruvate => Acetyl-CoA. 2 Reduced ferredoxin + Acetyl-CoA + CO2 + 2 H+ <=> 2 Oxidized ferredoxin + Pyruvate + CoA (R01196, EC 1.2.7.1, 1.2.7.11). Catalysed by pyruvate ferredoxin oxidoreductase alpha subunit: MjAS7_0934, MjAS7_1250, MjAS7_2203; pyruvate ferredoxin oxidoreductase beta subunit: MjAS7_0935, MjAS7_1251, MjAS7_2202; pyruvate ferredoxin oxidoreductase delta subunit: MjAS7_0933, MjAS7_1249, MjAS7_2204; pyruvate ferredoxin oxidoreductase gamma subunit: MjAS7_0932, MjAS7_1248; 2-oxoglutarate/2-oxoacid ferredoxin oxidoreductase subunit alpha: MjAS7_1275; 2-oxoglutarate/2-oxoacid ferredoxin oxidoreductase subunit beta: MjAS7_1274.
  Butanoyl-CoA => Crotonoyl-CoA. Butanoyl-CoA + FAD <=> FADH2 + Crotonoyl-CoA (R01175, EC 1.3.8.1). Catalysed by butyryl-CoA dehydrogenase: MjAS7_0390.
  Crotonoyl-CoA <=> (S)-3-Hydroxybutanoyl-CoA. (S)-3-Hydroxybutanoyl-CoA <=> Crotonoyl-CoA + H2O (R03026, EC 4.2.1.17). Catalysed by enoyl-CoA hydratase: MjAS7_1064.
  (S)-3-Hydroxybutanoyl-CoA <=> Acetoacetyl-CoA. (S)-3-Hydroxybutanoyl-CoA + NADP+ <=> Acetoacetyl-CoA + NADPH + H+ (R01976, EC 1.1.1.157). Catalysed by 3-hydroxybutyryl-CoA dehydrogenase: MjAS7_1069.
  Maleic acid <=> Fumarate (R01087, EC 5.2.1.1). Catalysed by maleate isomerase: MjAS7_2329.
  Vinylacetyl-CoA <=> Crotonoyl-CoA (R03031, EC 5.3.3.3). Catalysed by 4-hydroxybutyryl-CoA dehydratase / vinylacetyl-CoA-Delta-isomerase: MjAS7_2228, MjAS7_2390.
  2-Hydroxyglutarate <=> 2-Hydroxyglutaryl-CoA. Acetyl-CoA + 2-Hydroxyglutarate <=> Acetate + 2-Hydroxyglutaryl-CoA (R04000, EC 2.8.3.12). Catalysed by glutaconate CoA-transferase, subunit A: MjAS7_2566; glutaconate CoA-transferase, subunit B: MjAS7_2565.
  4-Hydroxybutyryl-CoA <=> Crotonoyl-CoA. 4-Hydroxybutyryl-CoA <=> Crotonoyl-CoA + H2O (R10782, EC 4.2.1.120). Catalysed by 4-hydroxybutyryl-CoA dehydratase / vinylacetyl-CoA-Delta-isomerase: MjAS7_2228, MjAS7_2390.
  Succinyl-CoA <=> Succinate. Succinyl-CoA + Acetate <=> Acetyl-CoA + Succinate (R10343, EC 2.8.3.18). Catalysed by succinyl-CoA:acetate CoA-transferase: MjAS7_2225.

[Compounds on the reference map, across all species]
Pyruvate; Acetyl-CoA; L-Glutamate; 2-Oxoglutarate; Succinate; Succinyl-CoA; Fumarate; Methanol; Butanoyl-CoA; Acetoacetate; Acetone; Succinate semialdehyde; Butanoic acid; Acetoacetyl-CoA; 4-Aminobutanoate; (S)-3-Hydroxy-3-methylglutaryl-CoA; (R)-Malate; Diacetyl; (R)-Acetoin; Crotonoyl-CoA; 4-Hydroxybutanoic acid; (R)-3-Hydroxybutanoate; (S)-3-Hydroxybutanoyl-CoA; Maleic acid; Butanal; (S)-Acetoin; Propan-2-ol; Vinylacetyl-CoA; Glutaconyl-1-CoA; Butanoylphosphate; 2-Hydroxyglutarate; (R,R)-Butane-2,3-diol; (S,S)-Butane-2,3-diol; 2-Hydroxyglutaryl-CoA; (R)-3-Hydroxybutanoyl-CoA; (R)-3-((R)-3-Hydroxybutanoyloxy)butanoate; (S)-2-Acetolactate; 1-Butanol; Poly-beta-hydroxybutyrate; 3-Butynoate; 3-Butyn-1-al; 3-Butyn-1-ol; 4-Hydroxybutyryl-CoA; Methyl acetate; meso-2,3-Butanediol; Propane; Butane

[Related pathways]
  Glycolysis / Gluconeogenesis; Citrate cycle (TCA cycle); Alanine, aspartate and glutamate metabolism; Arginine and proline metabolism; Pyruvate metabolism; Vitamin B6 metabolism
